AGORA2 Alistipes provencensis DSM 102308: Starch and sucrose metabolism
Organism: Alistipes provencensis DSM 102308
9 reactions and 20 genes.

1. 1,4-beta-D-Glucan glucohydrolase (BGLA), EC 3.2.1.21
   cellobiose + Water -> 2 D-glucose  (cytosol)
   Genes: BN5935_RS08385 or BN5935_RS14640 or BN5935_RS00845 or BN5935_RS04015 or BN5935_RS09175 or BN5935_RS14215 or BN5935_RS07000 or BN5935_RS09105 or BN5935_RS11390 or BN5935_RS03320 or BN5935_RS03380 or BN5935_RS09110 or BN5935_RS02380 or BN5935_RS07910

2. Maltose phosphorylase (MLTP4), EC 2.4.1.8
   Maltose + hydrogenphosphate <-> beta D-Glucose 1-phosphate + D-glucose  (cytosol)
   Genes: BN5935_RS03480

3. glycogen phosphorylase (GLCP)
   Glycogen + hydrogenphosphate -> D-Glucose 1-phosphate  (cytosol)
   Genes: BN5935_RS03480

4. Maltodextrin phosphorylase (maltopentaose) (MLTP1), EC 2.4.1.1
   maltopentaose + hydrogenphosphate <-> D-Glucose 1-phosphate + Maltotetraose  (cytosol)
   Genes: BN5935_RS03480

5. Maltodextrin phosphorylase (maltohexaose) (MLTP2), EC 2.4.1.1
   Maltohexaose + hydrogenphosphate <-> D-Glucose 1-phosphate + maltopentaose  (cytosol)
   Genes: BN5935_RS03480

6. maltodextrin phosphorylase (MLTP5)
   Maltotetraose + hydrogenphosphate -> D-Glucose 1-phosphate + maltotriose  (cytosol)
   Genes: BN5935_RS03480

7. Alpha-Glucosidase (MALT), EC 3.2.1.20
   Water + Maltose -> 2 D-glucose  (cytosol)
   Genes: BN5935_RS03455 or BN5935_RS11385 or BN5935_RS00835

8. maltose O-acetyltransferase (MALTATr), EC 2.3.1.79
   Acetyl-CoA + Maltose <-> Acetyl-maltose + Coenzyme A  (cytosol)
   Genes: BN5935_RS11705

9. Alpha, Alpha-Trehalase (TREH), EC 3.2.1.28
   Water + Trehalose -> 2 D-glucose  (cytosol)
   Genes: BN5935_RS03420